A KEGG organism pathway
Organism: Gemella haemolysans (Prokaryotes > Bacteria > Bacilli > Gemella)
Derived from the reference map by orthology, which does not show that the pathway is active here.
Only part of this genome's gene assignments is listed here.

Reactions
Catechol => 2-Hydroxymuconate semialdehyde. Catechol + Oxygen <=> 2-Hydroxymuconate semialdehyde (R00816, EC 1.13.11.2). Catalysed by catechol 2,3-dioxygenase: catE (NCTC10459_00193).
Acetoacetyl-CoA => Acetyl-CoA. 2 Acetyl-CoA <=> CoA + Acetoacetyl-CoA (R00238, EC 2.3.1.9). Catalysed by acetyl-CoA C-acetyltransferase: thlA (NCTC10459_01679).
3-Sulfocatechol => 2-Hydroxymuconate. 3-Sulfocatechol + Oxygen + H2O <=> 2-Hydroxymuconate + Sulfite (R07795, EC 1.13.11.2). Catalysed by catechol 2,3-dioxygenase: catE.

Name of this pathway: Benzoate degradation - Gemella haemolysans
KEGG pathway gha00362
Class: Metabolism > Xenobiotics biodegradation and metabolism
